Pathway: Methane metabolism - Rhodococcus pyridinivorans SB3094
KEGG pathway rpy00680
Organism: Rhodococcus pyridinivorans SB3094 (Prokaryotes > Bacteria > Actinomycetota > Rhodococcus)
The steps and any description are KEGG's general ones. This genome's genes are matched to them by orthology.
Class: Metabolism > Energy metabolism

Serine biosynthesis, glycerate-3P => serine (module M00020, complete in this genome):
1. 3-Phospho-D-glycerate => 3-Phosphonooxypyruvate. 3-Phospho-D-glycerate + NAD+ <=> 3-Phosphonooxypyruvate + NADH + H+ (R01513, EC 1.1.1.95). Catalysed by D-3-phosphoglycerate dehydrogenase / 2-oxoglutarate reductase: Y013_06715.
2. 3-Phosphonooxypyruvate => O-Phospho-L-serine. O-Phospho-L-serine + 2-Oxoglutarate <=> 3-Phosphonooxypyruvate + L-Glutamate (R04173, EC 2.6.1.52). Catalysed by phosphoserine aminotransferase: Y013_20595.
3. O-Phospho-L-serine => L-Serine. O-Phospho-L-serine + H2O <=> L-Serine + Orthophosphate (R00582, EC 3.1.3.3). Catalysed by phosphoserine phosphatase: Y013_06950.

F420 biosynthesis, archaea (module M00378, partly present):
1. 5-Amino-6-(1-D-ribitylamino)uracil => 5-Amino-5-(4-hydroxybenzyl)-6-(D-ribitylimino)-5,6-dihydrouracil. 5-Amino-6-(1-D-ribitylamino)uracil + L-Tyrosine + S-Adenosyl-L-methionine <=> 5-Amino-5-(4-hydroxybenzyl)-6-(D-ribitylimino)-5,6-dihydrouracil + Iminoglycine + L-Methionine + 5'-Deoxyadenosine (R12161, EC 2.5.1.147). Catalysed by FO synthase: fbiC (Y013_22830).
2. 5-Amino-5-(4-hydroxybenzyl)-6-(D-ribitylimino)-5,6-dihydrouracil => 7,8-Didemethyl-8-hydroxy-5-deazariboflavin. 5-Amino-5-(4-hydroxybenzyl)-6-(D-ribitylimino)-5,6-dihydrouracil + S-Adenosyl-L-methionine <=> 7,8-Didemethyl-8-hydroxy-5-deazariboflavin + Ammonia + L-Methionine + 5'-Deoxyadenosine (R12162, EC 4.3.1.32). Catalysed by FO synthase: fbiC.
3. New starting compound: (2S)-2-Phospholactate => (2S)-Lactyl-2-diphospho-5'-guanosine. (2S)-2-Phospholactate + GTP <=> (2S)-Lactyl-2-diphospho-5'-guanosine + Diphosphate (R09397, EC 2.7.7.68). Catalysed by 2-phospho-L-lactate/phosphoenolpyruvate guanylyltransferase: Y013_06640.
4. (2S)-Lactyl-2-diphospho-5'-guanosine + 7,8-Didemethyl-8-hydroxy-5-deazariboflavin => Coenzyme F420-0. 7,8-Didemethyl-8-hydroxy-5-deazariboflavin + (2S)-Lactyl-2-diphospho-5'-guanosine <=> Coenzyme F420-0 + GMP (R09398, EC 2.7.8.28). Catalysed by LPPG:FO 2-phospho-L-lactate transferase: Y013_07655.
5. Coenzyme F420-0 => Coenzyme F420-1. Coenzyme F420-0 + GTP + L-Glutamate <=> Coenzyme F420-1 + GDP + Orthophosphate (R09399, EC 6.3.2.31). Catalysed by dehydro coenzyme F420 reductase / coenzyme F420-0:L-glutamate ligase / coenzyme F420-1:gamma-L-glutamate ligase: Y013_07660.
6. Coenzyme F420-1 => Coenzyme F420. Coenzyme F420-1 + GTP + L-Glutamate <=> Coenzyme F420 + GDP + Orthophosphate (R09400, EC 6.3.2.34). Catalysed by dehydro coenzyme F420 reductase / coenzyme F420-0:L-glutamate ligase / coenzyme F420-1:gamma-L-glutamate ligase: Y013_07660.

Formaldehyde assimilation, ribulose monophosphate pathway (module M00345, partly present):
1. D-Ribulose 5-phosphate + Formaldehyde => D-arabino-Hex-3-ulose 6-phosphate. Reaction R05338. No gene is listed for this step.
2. D-arabino-Hex-3-ulose 6-phosphate => D-Fructose 6-phosphate. Reaction R05339. No gene is listed for this step.
3. D-Fructose 6-phosphate => D-Fructose 1,6-bisphosphate. ATP + D-Fructose 6-phosphate <=> ADP + D-Fructose 1,6-bisphosphate (R00756, EC 2.7.1.11). Catalysed by 6-phosphofructokinase 2: Y013_02480; ATP-dependent phosphofructokinase / diphosphate-dependent phosphofructokinase: Y013_06770.
4. D-Fructose 1,6-bisphosphate <=> D-Glyceraldehyde 3-phosphate. D-Fructose 1,6-bisphosphate <=> Glycerone phosphate + D-Glyceraldehyde 3-phosphate (R01068, EC 4.1.2.13). Catalysed by fructose-bisphosphate aldolase, class II: Y013_10600, Y013_14720.

Further reactions:
Glycine => L-Serine. 5,10-Methylenetetrahydrofolate + Glycine + H2O <=> Tetrahydrofolate + L-Serine (R00945, EC 2.1.2.1). Catalysed by glycine hydroxymethyltransferase: Y013_21870.
2-Phospho-D-glycerate <=> Phosphoenolpyruvate. 2-Phospho-D-glycerate <=> Phosphoenolpyruvate + H2O (R00658, EC 4.2.1.11). Catalysed by enolase 1/2/3: eno (Y013_21695).
Phosphoenolpyruvate => Oxaloacetate. Orthophosphate + Oxaloacetate <=> H2O + Phosphoenolpyruvate + CO2 (R00345, EC 4.1.1.31). Catalysed by phosphoenolpyruvate carboxylase: Y013_02560.
Acetate <=> Acetyl phosphate. ATP + Acetate <=> ADP + Acetyl phosphate (R00315, EC 2.7.2.1). Catalysed by acetate kinase: Y013_10160, Y013_14280.
Acetyl phosphate <=> Acetyl-CoA. Acetyl-CoA + Orthophosphate <=> CoA + Acetyl phosphate (R00230, EC 2.3.1.8). Catalysed by phosphate acetyltransferase: Y013_10165, Y013_14285.
Acetate <=> Acetyl-CoA. ATP + Acetate + CoA <=> AMP + Diphosphate + Acetyl-CoA (R00235, EC 6.2.1.1). Catalysed by acetyl-CoA synthetase: Y013_01195, Y013_18500, Y013_25910.
3-Sulfopyruvate => Sulfoacetaldehyde. 3-Sulfopyruvate <=> Sulfoacetaldehyde + CO2 (R05774, EC 4.1.1.79). Catalysed by sulfopyruvate decarboxylase subunit alpha: Y013_22630; sulfopyruvate decarboxylase subunit beta: Y013_22625.
D-Fructose 1,6-bisphosphate => D-Fructose 6-phosphate. D-Fructose 1,6-bisphosphate + H2O <=> D-Fructose 6-phosphate + Orthophosphate (R00762, EC 3.1.3.11). Catalysed by fructose-1,6-bisphosphatase II: glpX (Y013_21905).
L-Serine => 5,10-Methylenetetrahydromethanopterin. L-Serine + 5,6,7,8-Tetrahydromethanopterin <=> 5,10-Methylenetetrahydromethanopterin + Glycine + H2O (R09099, EC 2.1.2.1). Catalysed by glycine hydroxymethyltransferase: Y013_21870.
2-Phospho-D-glycerate <=> 3-Phospho-D-glycerate (R01518, EC 5.4.2.11). Catalysed by 2,3-bisphosphoglycerate-dependent phosphoglycerate mutase: gpmA (Y013_09450).
Phosphoenolpyruvate => Enolpyruvoyl-2-diphospho-5'-guanosine. Phosphoenolpyruvate + GTP <=> Enolpyruvoyl-2-diphospho-5'-guanosine + Diphosphate (R12646, EC 2.7.7.105). Catalysed by 2-phospho-L-lactate/phosphoenolpyruvate guanylyltransferase: Y013_06640.
Enolpyruvoyl-2-diphospho-5'-guanosine + 7,8-Didemethyl-8-hydroxy-5-deazariboflavin => Dehydro coenzyme F420-0. Enolpyruvoyl-2-diphospho-5'-guanosine + 7,8-Didemethyl-8-hydroxy-5-deazariboflavin <=> GMP + Dehydro coenzyme F420-0 (R12648, EC 2.7.8.28). Catalysed by LPPG:FO 2-phospho-L-lactate transferase: Y013_07655.
Dehydro coenzyme F420-0 => Coenzyme F420-0. Coenzyme F420-0 + FMN <=> Dehydro coenzyme F420-0 + Reduced FMN (R12720, EC 1.3.8.17). Catalysed by dehydro coenzyme F420 reductase / coenzyme F420-0:L-glutamate ligase / coenzyme F420-1:gamma-L-glutamate ligase: Y013_07660.
Formate => CO2. Formate + NAD+ <=> H+ + CO2 + NADH (R00519, EC 1.17.1.9). Catalysed by formate dehydrogenase major subunit: Y013_00380, Y013_00385; formate dehydrogenase iron-sulfur subunit: Y013_00375.
Pyruvate => Phosphoenolpyruvate. ATP + Pyruvate + H2O <=> AMP + Phosphoenolpyruvate + Orthophosphate (R00199, EC 2.7.9.2). Catalysed by pyruvate, water dikinase: Y013_05160.
Methylamine => Formaldehyde. Methylamine + H2O + 2 Amicyanin <=> Formaldehyde + Ammonia + 2 Reduced amicyanin + 2 H+ (R00606, EC 1.4.9.1). Catalysed by methylamine dehydrogenase light chain: Y013_17135.
Formaldehyde => Formate + Methanol. 2 Formaldehyde + H2O <=> Formate + Methanol (R00614, EC 1.2.98.1). Catalysed by formaldehyde dismutase / methanol dehydrogenase: Y013_08845.
S-(Hydroxymethyl)glutathione => S-Formylglutathione. S-(Hydroxymethyl)glutathione + NAD+ <=> S-Formylglutathione + NADH + H+ (R06983, EC 1.1.1.284). Catalysed by S-(hydroxymethyl)glutathione dehydrogenase / alcohol dehydrogenase: Y013_06250.
Methylamine => N-Methyl-L-glutamate. Methylamine + L-Glutamate <=> Ammonia + N-Methyl-L-glutamate (R01586, EC 2.1.1.21). Catalysed by methylamine---glutamate N-methyltransferase subunit A: Y013_00690; methylamine---glutamate N-methyltransferase subunit B: Y013_00685; methylamine---glutamate N-methyltransferase subunit C: Y013_00680.
Trimethylamine => Trimethylamine N-oxide. Trimethylamine + NADPH + H+ + Oxygen <=> Trimethylamine N-oxide + NADP+ + H2O (R05623, EC 1.14.13.148). Catalysed by trimethylamine monooxygenase: Y013_00300.

Modules complete in this genome:
Serine biosynthesis, glycerate-3P => serine (M00020)
